Pyridoxine 5'-phosphate biosynthesis in Nocardioides mesophilus

Class: Cofactor biosynthesis. Proteins placed by automatic annotation (unreviewed entries).

Sub-pathway: pyridoxine 5'-phosphate from D-erythrose 4-phosphate
Step 3 of 5: phosphoserine transaminase (EC 2.6.1.52). Genes: serC (H9L09_04815, A0A7G9RDR4)
  O-phospho-L-serine + 2-oxoglutarate = 3-phosphooxypyruvate + L-glutamate [RHEA:14329]
  4-(phosphooxy)-L-threonine + 2-oxoglutarate = (R)-3-hydroxy-2-oxo-4-phosphooxybutanoate + L-glutamate [RHEA:16573]
